ADP-L-glycero-beta-D-manno-heptose biosynthesis in Alloalcanivorax dieselolei B5

Class: Nucleotide-sugar biosynthesis. Proteins placed by automatic annotation (unreviewed entries).

Sub-pathway: ADP-L-glycero-beta-D-manno-heptose from D-glycero-beta-D-manno-heptose 7-phosphate
Step 1 of 4: D-glycero-beta-D-manno-heptose-7-phosphate kinase (EC 2.7.1.167); D-glycero-beta-D-manno-heptose 1-phosphate adenylyltransferase (EC 2.7.7.70). Genes: rfaE (B5T_00655, K0C8T4)
  D-glycero-beta-D-manno-heptose 7-phosphate + ATP = D-glycero-beta-D-manno-heptose 1,7-bisphosphate + ADP + H(+) [RHEA:27473]
  D-glycero-beta-D-manno-heptose 1-phosphate + ATP + H(+) = ADP-D-glycero-beta-D-manno-heptose + diphosphate [RHEA:27465]
